External stimuli response > light > red/far red light > regulatory protein (FHY1/FHL) of PHY-A translocation
Oryza sativa Japonica Group, MapMan bin assignment (MapMan store resource 541)

Identifier: 26.1.1.2
Parent bin: External stimuli response > light > red/far red light

Genes assigned to this bin (1):
- LOC4332397 (uncharacterized LOC4332397)
